S-adenosyl-L-methionine biosynthesis in Clostridium niameyense

Class: Amino-acid biosynthesis. Proteins placed by automatic annotation (unreviewed entries).

Sub-pathway: S-adenosyl-L-methionine from L-methionine
Step 1 of 1: methionine adenosyltransferase (EC 2.5.1.6). Genes: metK (FDF74_07515, A0A6M0RBA6)
  L-methionine + ATP + H2O = S-adenosyl-L-methionine + phosphate + diphosphate [RHEA:21080]
